Galactose metabolism in Bacteroides cellulosilyticus ERR2221326
Subsystem of AGORA2 Bacteroides cellulosilyticus ERR2221326, a genome-scale metabolic model of Bacteroides cellulosilyticus ERR2221326, version 2.01. It holds 6 reactions and 55 genes.

1. b-galactosidase (LACZ), EC 3.2.1.23
   H2O + Lactose → D-Galactose + D-glucose  (cytosol)
   Genes: ERR2221326.contigs.RAST.CDS.2405 or ERR2221326.contigs.RAST.CDS.2403 or ERR2221326.contigs.RAST.CDS.5417 or ERR2221326.contigs.RAST.CDS.3927 or ERR2221326.contigs.RAST.CDS.1986 or ERR2221326.contigs.RAST.CDS.537 or ERR2221326.contigs.RAST.CDS.2501 or ERR2221326.contigs.RAST.CDS.3490 or ERR2221326.contigs.RAST.CDS.1004 or ERR2221326.contigs.RAST.CDS.538 or ERR2221326.contigs.RAST.CDS.2407 or ERR2221326.contigs.RAST.CDS.989 or ERR2221326.contigs.RAST.CDS.593 or ERR2221326.contigs.RAST.CDS.3923 or ERR2221326.contigs.RAST.CDS.5225 or ERR2221326.contigs.RAST.CDS.5596 or ERR2221326.contigs.RAST.CDS.439 or ERR2221326.contigs.RAST.CDS.4960 or ERR2221326.contigs.RAST.CDS.4800 or ERR2221326.contigs.RAST.CDS.5019 or ERR2221326.contigs.RAST.CDS.4895 or ERR2221326.contigs.RAST.CDS.543 or ERR2221326.contigs.RAST.CDS.2215 or ERR2221326.contigs.RAST.CDS.5159 or ERR2221326.contigs.RAST.CDS.313 or ERR2221326.contigs.RAST.CDS.3921 or ERR2221326.contigs.RAST.CDS.321 or ERR2221326.contigs.RAST.CDS.3414 or ERR2221326.contigs.RAST.CDS.1304 or ERR2221326.contigs.RAST.CDS.2222 or ERR2221326.contigs.RAST.CDS.2339 or ERR2221326.contigs.RAST.CDS.2502 or ERR2221326.contigs.RAST.CDS.1987 or ERR2221326.contigs.RAST.CDS.3265 or ERR2221326.contigs.RAST.CDS.1355 or ERR2221326.contigs.RAST.CDS.5429 or ERR2221326.contigs.RAST.CDS.1988 or ERR2221326.contigs.RAST.CDS.3150 or ERR2221326.contigs.RAST.CDS.864 or ERR2221326.contigs.RAST.CDS.1127 or ERR2221326.contigs.RAST.CDS.536 or ERR2221326.contigs.RAST.CDS.631 or ERR2221326.contigs.RAST.CDS.3922 or ERR2221326.contigs.RAST.CDS.1913 or ERR2221326.contigs.RAST.CDS.209 or ERR2221326.contigs.RAST.CDS.3332 or ERR2221326.contigs.RAST.CDS.3485 or ERR2221326.contigs.RAST.CDS.2628
   MetaNetX MNXR93705

2. Galactokinase (GALK), EC 2.7.1.6
   ATP + D-Galactose → ADP + D-galactopyranose 1-phosphate + H+  (cytosol)
   Genes: ERR2221326.contigs.RAST.CDS.2520
   MetaNetX MNXR32659

3. UDPglucose-Hexose-1-Phosphate Uridylyltransferase (UGLT), EC 2.7.7.12
   D-galactopyranose 1-phosphate + UDPglucose ⇌ D-Glucose 1-phosphate + UDP-D-galactose(2-)  (cytosol)
   KEGG R00955; MetaNetX MNXR105090

4. UTP-Glucose-1-Phosphate Uridylyltransferase (GALU), EC 2.7.7.9
   D-Glucose 1-phosphate + H+ + UTP ⇌ Diphosphate + UDPglucose  (cytosol)
   MetaNetX MNXR69105

5. UDPglucose 4-Epimerase (UDPG4E), EC 5.1.3.2
   UDPglucose ⇌ UDP-D-galactose(2-)  (cytosol)
   Genes: ERR2221326.contigs.RAST.CDS.2578 or ERR2221326.contigs.RAST.CDS.4575 or ERR2221326.contigs.RAST.CDS.3085 or ERR2221326.contigs.RAST.CDS.1656 or ERR2221326.contigs.RAST.CDS.1372 or ERR2221326.contigs.RAST.CDS.4333
   KEGG R00291; MetaNetX MNXR105057

6. Tagatose-bisphosphate aldolase (TGBPA), EC 4.1.2.40
   D-Tagatose 1,6-biphosphate ⇌ Dihydroxyacetone phosphate + Glyceraldehyde 3-phosphate  (cytosol)
   MetaNetX MNXR51075